RNA processing > pre-mRNA splicing > spliceosome-associated non-snRNP factor activities
Carica papaya, MapMan bin assignment (PLAZA 5.0)

Identifier: 16.2.6
Parent bin: RNA processing > pre-mRNA splicing
Child terms with annotated genes: RNA processing > pre-mRNA splicing > spliceosome-associated non-snRNP factor activities > splicing factor (SR30/34) (3); RNA processing > pre-mRNA splicing > spliceosome-associated non-snRNP factor activities > SMU splicing factor complex (4); RNA processing > pre-mRNA splicing > spliceosome-associated non-snRNP factor activities > splicing factor (SCL28/30/33) (4); RNA processing > pre-mRNA splicing > spliceosome-associated non-snRNP factor activities > splicing factor (RS31/40/41) (2); RNA processing > pre-mRNA splicing > spliceosome-associated non-snRNP factor activities > splicing factor (RSZ21/22) (2); RNA processing > pre-mRNA splicing > spliceosome-associated non-snRNP factor activities > splicing factor (RSZ32/33) (1); RNA processing > pre-mRNA splicing > spliceosome-associated non-snRNP factor activities > splicing factor (NSR) (3); RNA processing > pre-mRNA splicing > spliceosome-associated non-snRNP factor activities > splicing factor (PTB) (2); RNA processing > pre-mRNA splicing > spliceosome-associated non-snRNP factor activities > splicing regulatory kinase (PRP4K) (1); RNA processing > pre-mRNA splicing > spliceosome-associated non-snRNP factor activities > splicing factor (SLU7) (1)

RNA processing > pre-mRNA splicing > spliceosome-associated non-snRNP factor activities > splicing factor (SR30/34) (3):
- Cpa.g.sc19.278
- Cpa.g.sc327.5
- Cpa.g.sc501.1

RNA processing > pre-mRNA splicing > spliceosome-associated non-snRNP factor activities > SMU splicing factor complex (4):
Cpa.g.c40110 Cpa.g.sc20.22 Cpa.g.sc82.61 Cpa.g.sc3709.1

RNA processing > pre-mRNA splicing > spliceosome-associated non-snRNP factor activities > splicing factor (SCL28/30/33) (4):
Cpa.g.sc85.26, Cpa.g.sc119.64, Cpa.g.sc16.86, Cpa.g.sc1.413

RNA processing > pre-mRNA splicing > spliceosome-associated non-snRNP factor activities > splicing factor (RS31/40/41) (2):
Cpa.g.sc2176.1 Cpa.g.sc37.142

RNA processing > pre-mRNA splicing > spliceosome-associated non-snRNP factor activities > splicing factor (RSZ21/22) (2):
Cpa.g.sc23.36 Cpa.g.sc69.10

RNA processing > pre-mRNA splicing > spliceosome-associated non-snRNP factor activities > splicing factor (RSZ32/33) (1):
- Cpa.g.sc114.20

RNA processing > pre-mRNA splicing > spliceosome-associated non-snRNP factor activities > splicing factor (NSR) (3):
- Cpa.g.c41892
- Cpa.g.sc7.148
- Cpa.g.sc3.120

RNA processing > pre-mRNA splicing > spliceosome-associated non-snRNP factor activities > splicing factor (PTB) (2):
- Cpa.g.c28755
- Cpa.g.sc3.57

RNA processing > pre-mRNA splicing > spliceosome-associated non-snRNP factor activities > splicing regulatory kinase (PRP4K) (1):
- Cpa.g.c32989

RNA processing > pre-mRNA splicing > spliceosome-associated non-snRNP factor activities > splicing factor (SLU7) (1):
Cpa.g.sc44.58
